# Thecc1EG021433 targets

Organism: Theobroma cacao
Source: PlantRegMap
Method: promoter scan with the factor's binding motif, no further support

Genes with the motif in their promoter (520):
Thecc1EG000095 Thecc1EG000192 Thecc1EG000201 Thecc1EG000226 Thecc1EG000240 Thecc1EG000289 Thecc1EG000294 Thecc1EG000340 Thecc1EG000351 Thecc1EG000352 Thecc1EG000363 Thecc1EG000391 Thecc1EG000406 Thecc1EG000450 Thecc1EG000616 Thecc1EG000621 Thecc1EG000682 Thecc1EG000725 Thecc1EG000732 Thecc1EG000766 Thecc1EG000771 Thecc1EG000942 Thecc1EG000981 Thecc1EG000993 Thecc1EG001136
Thecc1EG001226 Thecc1EG001238 Thecc1EG001334 Thecc1EG001369 Thecc1EG001512 Thecc1EG001626 Thecc1EG001634 Thecc1EG001677 Thecc1EG001733 Thecc1EG001766 Thecc1EG001949 Thecc1EG002013 Thecc1EG002061 Thecc1EG002179 Thecc1EG002216 Thecc1EG002300 Thecc1EG002661 Thecc1EG002694 Thecc1EG002720 Thecc1EG002866 Thecc1EG002899 Thecc1EG003024 Thecc1EG003115 Thecc1EG003363 Thecc1EG003802
Thecc1EG003996 Thecc1EG004022 Thecc1EG004162 Thecc1EG004275 Thecc1EG004304 Thecc1EG004372 Thecc1EG004401 Thecc1EG004431 Thecc1EG004496 Thecc1EG004567 Thecc1EG004630 Thecc1EG004631 Thecc1EG004708 Thecc1EG004734 Thecc1EG004749 Thecc1EG004821 Thecc1EG004828 Thecc1EG004893 Thecc1EG004902 Thecc1EG004959 Thecc1EG004976 Thecc1EG005014 Thecc1EG005030 Thecc1EG005227 Thecc1EG005319
Thecc1EG005428 Thecc1EG005448 Thecc1EG005468 Thecc1EG005502 Thecc1EG005516 Thecc1EG005520 Thecc1EG005569 Thecc1EG005574 Thecc1EG005575 Thecc1EG005724 Thecc1EG005745 Thecc1EG005793 Thecc1EG005847 Thecc1EG005981 Thecc1EG006011 Thecc1EG006162 Thecc1EG006346 Thecc1EG006407 Thecc1EG006607 Thecc1EG006713 Thecc1EG006722 Thecc1EG006816 Thecc1EG006955 Thecc1EG007000 Thecc1EG007053
Thecc1EG007214 Thecc1EG007517 Thecc1EG007519 Thecc1EG007634 Thecc1EG007643 Thecc1EG007659 Thecc1EG007765 Thecc1EG007939 Thecc1EG008062 Thecc1EG008072 Thecc1EG008175 Thecc1EG008268 Thecc1EG008456 Thecc1EG008461 Thecc1EG008824 Thecc1EG008848 Thecc1EG009021 Thecc1EG009201 Thecc1EG009324 Thecc1EG009325 Thecc1EG009328 Thecc1EG009673 Thecc1EG009686 Thecc1EG010153 Thecc1EG010158
Thecc1EG010275 Thecc1EG010524 Thecc1EG010533 Thecc1EG010571 Thecc1EG010625 Thecc1EG010682 Thecc1EG010932 Thecc1EG011083 Thecc1EG011275 Thecc1EG011382 Thecc1EG011475 Thecc1EG011821 Thecc1EG011853 Thecc1EG011860 Thecc1EG011861 Thecc1EG011868 Thecc1EG011976 Thecc1EG011981 Thecc1EG012152 Thecc1EG012293 Thecc1EG012349 Thecc1EG012384 Thecc1EG012524 Thecc1EG012568 Thecc1EG012579
Thecc1EG012649 Thecc1EG012960 Thecc1EG013236 Thecc1EG013922 Thecc1EG013965 Thecc1EG014091 Thecc1EG014425 Thecc1EG014438 Thecc1EG014560 Thecc1EG014817 Thecc1EG014882 Thecc1EG014959 Thecc1EG014975 Thecc1EG015004 Thecc1EG015036 Thecc1EG015037 Thecc1EG015082 Thecc1EG015185 Thecc1EG015227 Thecc1EG015457 Thecc1EG015483 Thecc1EG015484 Thecc1EG015585 Thecc1EG015600 Thecc1EG015608
Thecc1EG015609 Thecc1EG015684 Thecc1EG015708 Thecc1EG015863 Thecc1EG015865 Thecc1EG015919 Thecc1EG015953 Thecc1EG015972 Thecc1EG016035 Thecc1EG016059 Thecc1EG016102 Thecc1EG016165 Thecc1EG016232 Thecc1EG016284 Thecc1EG016334 Thecc1EG016410 Thecc1EG016515 Thecc1EG016572 Thecc1EG016628 Thecc1EG016754 Thecc1EG016918 Thecc1EG016953 Thecc1EG016975 Thecc1EG016996 Thecc1EG017075
Thecc1EG017321 Thecc1EG017368 Thecc1EG017380 Thecc1EG017431 Thecc1EG017494 Thecc1EG017639 Thecc1EG017670 Thecc1EG017925 Thecc1EG018069 Thecc1EG018162 Thecc1EG018238 Thecc1EG018314 Thecc1EG018567 Thecc1EG018614 Thecc1EG018676 Thecc1EG018685 Thecc1EG018690 Thecc1EG018732 Thecc1EG018751 Thecc1EG018982 Thecc1EG019429 Thecc1EG019622 Thecc1EG019778 Thecc1EG019779 Thecc1EG019795
Thecc1EG019802 Thecc1EG019862 Thecc1EG019973 Thecc1EG020013 Thecc1EG020050 Thecc1EG020208 Thecc1EG020443 Thecc1EG020445 Thecc1EG020469 Thecc1EG020499 Thecc1EG020617 Thecc1EG020742 Thecc1EG020855 Thecc1EG020894 Thecc1EG021192 Thecc1EG021348 Thecc1EG021349 Thecc1EG021371 Thecc1EG021388 Thecc1EG021521 Thecc1EG021554 Thecc1EG021586 Thecc1EG021587 Thecc1EG021673 Thecc1EG021687
Thecc1EG021729 Thecc1EG021771 Thecc1EG021773 Thecc1EG021959 Thecc1EG022105 Thecc1EG022233 Thecc1EG022242 Thecc1EG022296 Thecc1EG022393 Thecc1EG022476 Thecc1EG022509 Thecc1EG022727 Thecc1EG022738 Thecc1EG022786 Thecc1EG022792 Thecc1EG023542 Thecc1EG023783 Thecc1EG023986 Thecc1EG024085 Thecc1EG024484 Thecc1EG024595 Thecc1EG024760 Thecc1EG024783 Thecc1EG024920 Thecc1EG024985
Thecc1EG024991 Thecc1EG025031 Thecc1EG025147 Thecc1EG025247 Thecc1EG025371 Thecc1EG025372 Thecc1EG025420 Thecc1EG025477 Thecc1EG025548 Thecc1EG025549 Thecc1EG025591 Thecc1EG025622 Thecc1EG025694 Thecc1EG025695 Thecc1EG025696 Thecc1EG025700 Thecc1EG025704 Thecc1EG025705 Thecc1EG025718 Thecc1EG025730 Thecc1EG025809 Thecc1EG025923 Thecc1EG025972 Thecc1EG025973 Thecc1EG025980
Thecc1EG026042 Thecc1EG026170 Thecc1EG026209 Thecc1EG026395 Thecc1EG026422 Thecc1EG026463 Thecc1EG026531 Thecc1EG026555 Thecc1EG026615 Thecc1EG026655 Thecc1EG026682 Thecc1EG026936 Thecc1EG027310 Thecc1EG027485 Thecc1EG027630 Thecc1EG027692 Thecc1EG028108 Thecc1EG028188 Thecc1EG028206 Thecc1EG028306 Thecc1EG028312 Thecc1EG028677 Thecc1EG028679 Thecc1EG028688 Thecc1EG028804
Thecc1EG028966 Thecc1EG029020 Thecc1EG029027 Thecc1EG029081 Thecc1EG029137 Thecc1EG029254 Thecc1EG029316 Thecc1EG029414 Thecc1EG029415 Thecc1EG029527 Thecc1EG029620 Thecc1EG029782 Thecc1EG029792 Thecc1EG029815 Thecc1EG029976 Thecc1EG030069 Thecc1EG030078 Thecc1EG030108 Thecc1EG030228 Thecc1EG030236 Thecc1EG030266 Thecc1EG030279 Thecc1EG030462 Thecc1EG030472 Thecc1EG030584
Thecc1EG030742 Thecc1EG030747 Thecc1EG030748 Thecc1EG030782 Thecc1EG030796 Thecc1EG030875 Thecc1EG030977 Thecc1EG031327 Thecc1EG031344 Thecc1EG031364 Thecc1EG031365 Thecc1EG031455 Thecc1EG031500 Thecc1EG031537 Thecc1EG031539 Thecc1EG031600 Thecc1EG031622 Thecc1EG031658 Thecc1EG031724 Thecc1EG031893 Thecc1EG031997 Thecc1EG032126 Thecc1EG032284 Thecc1EG032301 Thecc1EG032414
Thecc1EG032430 Thecc1EG032512 Thecc1EG032548 Thecc1EG032700 Thecc1EG032736 Thecc1EG032807 Thecc1EG032934 Thecc1EG033752 Thecc1EG033888 Thecc1EG033889 Thecc1EG033893 Thecc1EG033915 Thecc1EG034006 Thecc1EG034036 Thecc1EG034087 Thecc1EG034227 Thecc1EG034231 Thecc1EG034232 Thecc1EG034316 Thecc1EG034635 Thecc1EG034646 Thecc1EG034673 Thecc1EG034964 Thecc1EG035014 Thecc1EG035202
Thecc1EG035208 Thecc1EG035278 Thecc1EG035279 Thecc1EG035512 Thecc1EG035606 Thecc1EG035771 Thecc1EG036129 Thecc1EG036474 Thecc1EG036514 Thecc1EG036582 Thecc1EG036900 Thecc1EG036930 Thecc1EG036949 Thecc1EG036956 Thecc1EG037078 Thecc1EG037128 Thecc1EG037241 Thecc1EG037242 Thecc1EG037302 Thecc1EG037347 Thecc1EG037376 Thecc1EG037429 Thecc1EG037445 Thecc1EG037485 Thecc1EG037502
Thecc1EG037548 Thecc1EG037572 Thecc1EG037698 Thecc1EG037731 Thecc1EG037740 Thecc1EG037756 Thecc1EG037774 Thecc1EG037820 Thecc1EG037899 Thecc1EG037985 Thecc1EG037986 Thecc1EG037992 Thecc1EG038052 Thecc1EG038349 Thecc1EG038350 Thecc1EG038716 Thecc1EG038857 Thecc1EG038934 Thecc1EG038960 Thecc1EG039113 Thecc1EG039609 Thecc1EG039796 Thecc1EG040049 Thecc1EG040313 Thecc1EG040596
Thecc1EG040643 Thecc1EG040932 Thecc1EG041106 Thecc1EG041118 Thecc1EG041195 Thecc1EG041247 Thecc1EG041277 Thecc1EG041310 Thecc1EG041490 Thecc1EG041508 Thecc1EG041514 Thecc1EG041540 Thecc1EG041732 Thecc1EG041782 Thecc1EG041806 Thecc1EG041833 Thecc1EG041885 Thecc1EG042004 Thecc1EG042037 Thecc1EG042206 Thecc1EG042281 Thecc1EG042326 Thecc1EG042350 Thecc1EG042351 Thecc1EG042391
Thecc1EG042492 Thecc1EG042495 Thecc1EG042589 Thecc1EG042694 Thecc1EG042717 Thecc1EG042811 Thecc1EG042812 Thecc1EG042881 Thecc1EG042882 Thecc1EG042947 Thecc1EG042979 Thecc1EG042981 Thecc1EG042984 Thecc1EG043097 Thecc1EG043181 Thecc1EG043236 Thecc1EG043246 Thecc1EG043286 Thecc1EG043287 Thecc1EG043617 Thecc1EG043740 Thecc1EG043754 Thecc1EG043756 Thecc1EG043771 Thecc1EG043879
Thecc1EG044094 Thecc1EG044155 Thecc1EG044480 Thecc1EG044677 Thecc1EG045081 Thecc1EG045130 Thecc1EG045326 Thecc1EG045394 Thecc1EG045491 Thecc1EG046200 Thecc1EG046323 Thecc1EG046375 Thecc1EG046674 Thecc1EG046713 Thecc1EG046726 Thecc1EG046933 Thecc1EG046954 Thecc1EG046961 Thecc1EG047022 Thecc1EG047044
